Organism: Penicillium nalgiovense. Proteins placed by automatic annotation (unreviewed entries).

Sub-pathway: alpha-D-mannose 1-phosphate from D-fructose 6-phosphate
Step 1 of 2: mannose-6-phosphate isomerase (EC 5.3.1.8). Genes: PENNAL_c0020G00081 (A0A1V6YIG8)
  D-mannose 6-phosphate = D-fructose 6-phosphate [RHEA:12356]
Step 2 of 2: phosphomannomutase (EC 5.4.2.8). Genes: PENNAL_c0038G07284 (A0A1V6Y3R1)
  alpha-D-mannose 1-phosphate = D-mannose 6-phosphate [RHEA:11140]

Sub-pathway: GDP-alpha-D-mannose from alpha-D-mannose 1-phosphate (GTP route)
Step 1 of 1: mannose-1-phosphate guanylyltransferase (EC 2.7.7.13). Genes: PENNAL_c0001G11701 (A0A1V6ZA54)
  alpha-D-mannose 1-phosphate + GTP + H(+) = GDP-alpha-D-mannose + diphosphate [RHEA:15229]

Pathway: GDP-alpha-D-mannose biosynthesis (nucleotide-sugar biosynthesis) in Penicillium nalgiovense.
